Organism: Dioscorea dumetorum
Source: MapMan bin assignment (PLAZA 5.0)

Genes assigned to this bin (2):
- DDU252G0057
- DDU613G0172

MapMan bin: Photosynthesis > photophosphorylation > ATP synthase complex > assembly > assembly factor (BFA3)
Identifier: 1.1.9.3.3
Parent bin: Photosynthesis > photophosphorylation > ATP synthase complex > assembly
